# Nucleotide metabolism > purines > ribonucleotide (RN) anabolism > formylglycinamidine RN synthase

Organism: Cenchrus purpureus
Source: MapMan bin assignment (PLAZA 5.0)

Genes assigned to this bin (8):
GWHGAORA051205, GWHGAORA019388, GWHGAORA018299, GWHGAORA019422, GWHGAORA018282, GWHGAORA052287, GWHGAORA051227, GWHGAORA018283

Identifier: 6.1.1.4
Parent bin: Nucleotide metabolism > purines > ribonucleotide (RN) anabolism
